Pyrimidine biosynthesis in Candidatus Protofrankia datiscae Dg1

Genome GCF_000177615.2 (Actinomycetota); 9 of 10 orthologous groups present.

- PyrB, Asparta (COG0540; Hte carbamoyltransferase, catalytic subunit): FSYMDG_RS16400 (WP_013874514.1, 307 aa)
- AllB, Dihydroorotase (COG0044; EC 3.5.2.3): FSYMDG_RS16395 (WP_013874513.1, 474 aa)
- PyrD, Dihydroorotate dehydrogenase (COG0167; EC 1.3.5.2): FSYMDG_RS02565 (WP_043604566.1, 313 aa)
- PyrE, Orotate phosphoribosyltransferase (COG0461; EC 2.4.2.10): FSYMDG_RS19640 (WP_013875136.1, 175 aa)
- PyrF, Orotidine-5'-phosphate decarboxylase (COG0284; EC 4.1.1.23): FSYMDG_RS16375 (WP_013874510.1, 293 aa)
- Adk, Adenylate kinase (COG0563; EC 2.7.4.3): FSYMDG_RS19400 (WP_013875091.1, 217 aa), FSYMDG_RS20330 (WP_013875270.1, 214 aa)
- PyrH, Uridylate kinase (COG0528; EC 2.7.4.22): FSYMDG_RS18040 (WP_013874820.1, 264 aa)
- Ndk, Nucleoside diphosphate kinase (COG0105; EC 2.7.4.6): FSYMDG_RS07445 (WP_013872947.1, 137 aa)
- PyrG, CTP synthase (UTP-ammonia lyase) (COG0504; EC 6.3.4.2): FSYMDG_RS16040 (WP_083828314.1, 589 aa)
Not found in this genome: PyrC (COG0418)
